(S)-3-hydroxy-3-methylglutaryl-CoA degradation in Anseranas semipalmata

Class: Metabolic intermediate metabolism. Proteins placed by automatic annotation (unreviewed entries).

Sub-pathway: acetoacetate from (S)-3-hydroxy-3-methylglutaryl-CoA
Step 1 of 1: hydroxymethylglutaryl-CoA lyase (EC 4.1.3.4). Genes: Hmgcl (ANSSEM_R13566, A0A7K9V2R8), Hmgcll1 (ANSSEM_R06729, A0A7K9V591)
  (3S)-3-hydroxy-3-methylglutaryl-CoA = acetoacetate + acetyl-CoA [RHEA:24404]
